L-leucine biosynthesis in Nilaparvata lugens

Class: Amino-acid biosynthesis. Proteins placed by automatic annotation (unreviewed entries).

Sub-pathway: L-leucine from 3-methyl-2-oxobutanoate
Step 2 of 4: 3-isopropylmalate dehydratase (EC 4.2.1.33). Genes: A0A1S6KZN7, A0A1S6KZP3
  (2R,3S)-3-isopropylmalate = (2S)-2-isopropylmalate [RHEA:32287]
